MapMan bin: Vesicle trafficking > endocytic trafficking > ESCRT-mediated sorting > ESCRT-III complex > component VPS32/SNF7
Species: Chlamydomonas reinhardtii
Database: MapMan bin assignment (PLAZA 5.0)
Identifier: 22.4.1.3.2
Parent bin: Vesicle trafficking > endocytic trafficking > ESCRT-mediated sorting > ESCRT-III complex

Genes assigned to this bin (1):
- CHLRE_06g282200v5 (uncharacterized protein)
